Pathway: Ubiquitin mediated proteolysis - Pteropus vampyrus (large flying fox)
KEGG pathway pvp04120
Organism: Pteropus vampyrus (large flying fox) (Eukaryotes > Animals > Mammals > Chiroptera)
Projected from a reference pathway through KEGG orthologs, so not all of it need apply to this organism.
Class: Genetic Information Processing > Folding, sorting and degradation

Genes
* CDC34 (105302276): ubiquitin-conjugating enzyme E2 R1 [K02207; EC 2.3.2.23]
* UBE2R2 (105306418): ubiquitin-conjugating enzyme E2 R2 [K02207; EC 2.3.2.23]
* 105291229: ubiquitin-large subunit ribosomal protein L40e [K02927]
* UBA52 (105296589): ubiquitin-60S ribosomal protein L40 [K02927]
* 105305337: ubiquitin-large subunit ribosomal protein L40e [K02927]
* RPS27A (105294656): ubiquitin-40S ribosomal protein S27a [K02977]
* SKP1 (105293569): S-phase kinase-associated protein 1 [K03094]
* TRAF6 (105290063): TNF receptor-associated factor 6 [K03175; EC 2.3.2.27]
* UBA1 (105305451): ubiquitin-like modifier-activating enzyme 1 [K03178; EC 6.2.1.45]
* CUL1 (105295712): cullin-1 isoform X1 [K03347]
* ANAPC1 (105303965): anaphase-promoting complex subunit 1 [K03348]
* ANAPC2 (105298601): anaphase-promoting complex subunit 2 [K03349]
* CDC27 (105303447): cell division cycle protein 27 homolog isoform X5 [K03350]
* ANAPC4 (105295611): anaphase-promoting complex subunit 4 isoform X1 [K03351]
* ANAPC5 (105289203): anaphase-promoting complex subunit 5 isoform X2 [K03352]
* CDC16 (105305089): cell division cycle protein 16 homolog isoform X1 [K03353]
* ANAPC7 (105289208): anaphase-promoting complex subunit 7 isoform X1 [K03354]
* CDC23 (105293611): cell division cycle protein 23 homolog [K03355]
* ANAPC10 (105291562): anaphase-promoting complex subunit 10 isoform X1 [K03357]
* 105307874: anaphase-promoting complex subunit 10 [K03357]
* 105298947: anaphase-promoting complex subunit 11 [K03358]
* CDC26 (105292626): anaphase-promoting complex subunit CDC26 [K03359]
* FBXW11 (105299298): F-box/WD repeat-containing protein 11 isoform X3 [K03362]
* BTRC (105304642): F-box/WD repeat-containing protein 1A isoform X3 [K03362]
* CDC20 (105297086): cell division cycle protein 20 homolog [K03363]
* FZR1 (105300442): fizzy-related protein homolog [K03364]
* RBX1 (105298053): E3 ubiquitin-protein ligase RBX1 [K03868; EC 2.3.2.32]
* CUL3 (105294751): cullin-3 isoform X1 [K03869]
* CUL2 (105303011): cullin-2 isoform X2 [K03870]
* VHL (105299035): von Hippel-Lindau disease tumor suppressor isoform X1 [K03871]
* ELOC (111728731): elongin-C [K03872]
* ELOB (105303138): elongin-B [K03873]
* SKP2 (105307445): S-phase kinase-associated protein 2 isoform X2 [K03875]
* MAP3K1 (105299360): mitogen-activated protein kinase kinase kinase 1 isoform X1 [K04416; EC 2.7.11.25]
* SIAH1 (105307227): E3 ubiquitin-protein ligase SIAH1 isoform X1 [K04506; EC 2.3.2.27]
* UBE2L3 (105289318): ubiquitin-conjugating enzyme E2 L3 isoform X1 [K04552; EC 2.3.2.23]
* UBE2L6 (105304748): ubiquitin/ISG15-conjugating enzyme E2 L6 isoform X2 [K04553; EC 2.3.2.23]
* UBE2J2 (105303569): ubiquitin-conjugating enzyme E2 J2 isoform X2 [K04554; EC 2.3.2.23]
* UBE2G2 (105303030): ubiquitin-conjugating enzyme E2 G2 [K04555; EC 2.3.2.23]
* 105310140: uncharacterized protein LOC105310140 isoform X1 [K04555; EC 2.3.2.23]
* PRKN (105301214): E3 ubiquitin-protein ligase parkin [K04556; EC 2.3.2.31]
* UBE2K (105293868): ubiquitin-conjugating enzyme E2 K isoform X1 [K04649; EC 2.3.2.23]
* SMURF1 (105293529): E3 ubiquitin-protein ligase SMURF1 isoform X1 [K04678; EC 2.3.2.26]
* SMURF2 (105297710): E3 ubiquitin-protein ligase SMURF2 isoform X1 [K04678; EC 2.3.2.26]
* SOCS1 (105290926): suppressor of cytokine signaling 1 [K04694]
* SOCS3 (105293447): suppressor of cytokine signaling 3 [K04696]
* PIAS1 (105310271): E3 SUMO-protein ligase PIAS1 [K04706; EC 2.3.2.-]
* CBL (105308867): E3 ubiquitin-protein ligase CBL isoform X1 [K04707; EC 2.3.2.27]
* XIAP (105304241): E3 ubiquitin-protein ligase XIAP [K04725; EC 2.3.2.27]
* WWP2 (105307209): NEDD4-like E3 ubiquitin-protein ligase WWP2 isoform X1 [K05630; EC 2.3.2.26]
* ITCH (105304290): E3 ubiquitin-protein ligase Itchy homolog [K05632; EC 2.3.2.26]
* WWP1 (105302743): NEDD4-like E3 ubiquitin-protein ligase WWP1 isoform X1 [K05633; EC 2.3.2.26]
* MDM2 (105301329): E3 ubiquitin-protein ligase Mdm2 [K06643; EC 2.3.2.27]
* UBE2C (105298206): ubiquitin-conjugating enzyme E2 C isoform X1 [K06688; EC 2.3.2.23]
* 105292785: ubiquitin-conjugating enzyme E2 D2-like [K06689; EC 2.3.2.23]
* UBE2D3 (105293026): ubiquitin-conjugating enzyme E2 D3 [K06689; EC 2.3.2.23]
* UBE2D1 (105293467): ubiquitin-conjugating enzyme E2 D1 isoform X2 [K06689; EC 2.3.2.23]
* UBE2D2 (105306957): ubiquitin-conjugating enzyme E2 D2 isoform X1 [K06689; EC 2.3.2.23]
* RHOBTB2 (105296524): Rho-related BTB domain-containing protein 1/2 [K07868]
* RHOBTB1 (105298805): Rho-related BTB domain-containing protein 1/2 [K07868]
* MID1 (105293975): E3 ubiquitin-protein ligase Midline-1 isoform X1 [K08285; EC 2.3.2.27]
* UBB (105291298): polyubiquitin-B [K08770]
* STUB1 (105303270): E3 ubiquitin-protein ligase CHIP [K09561; EC 2.3.2.27]
* PML (105306822): protein PML isoform X3 [K10054; EC 2.3.2.-]
* FBXO2 (105294369): F-box protein 2 [K10099]
* DDB2 (105290030): DNA damage-binding protein 2 isoform X1 [K10140]
* COP1 (105292856): E3 ubiquitin-protein ligase RFWD2 isoform X1 [K10143; EC 2.3.2.27]
* RCHY1 (105292351): RING finger and CHY zinc finger domain-containing protein 1 isoform X2 [K10144; EC 2.3.2.27]
* FBXW7 (105291536): F-box/WD repeat-containing protein 7 isoform X1 [K10260]
* FBXW8 (105289399): F-box and WD-40 domain protein 8 [K10264]
* FBXO4 (105299087): F-box protein 4 [K10291]
* KLHL13 (105305535): kelch-like protein 9/13 [K10447]
* KLHL9 (105309145): kelch-like protein 9/13 [K10447]
* KEAP1 (105305601): kelch-like ECH-associated protein 1 [K10456]
* ERCC8 (105303626): DNA excision repair protein ERCC-8 [K10570]
* DET1 (105305198): de-etiolated-1 [K10571]
* UBE2A (105305550): ubiquitin-conjugating enzyme E2 A [K10573; EC 2.3.2.23]
* UBE2B (105293572): ubiquitin-conjugating enzyme E2 B [K10574; EC 2.3.2.23]
* UBE2G1 (105291987): ubiquitin-conjugating enzyme E2 G1 isoform X1 [K10575; EC 2.3.2.23]
* UBE2H (105290198): ubiquitin-conjugating enzyme E2 H isoform X1 [K10576; EC 2.3.2.23]
* UBE2I (105303293): SUMO-conjugating enzyme UBC9 [K10577]
* UBE2J1 (105296977): ubiquitin-conjugating enzyme E2 J1 [K10578; EC 2.3.2.23]
* UBE2M (105308636): NEDD8-conjugating enzyme Ubc12 [K10579; EC 2.3.2.34]
* UBE2N (105293244): ubiquitin-conjugating enzyme E2 N [K10580; EC 2.3.2.23]
* UBE2O (105293432): LOW QUALITY PROTEIN: (E3-independent) E2 ubiquitin-conjugating enzyme [K10581; EC 2.3.2.24]
* UBE2Q1 (105296450): ubiquitin-conjugating enzyme E2 Q1 [K10582; EC 2.3.2.23]
* UBE2Q2 (105307327): ubiquitin-conjugating enzyme E2 Q2 isoform X1 [K10582; EC 2.3.2.23]
* UBE2QL1 (105310639): ubiquitin-conjugating enzyme E2Q-like protein 1 [K10582; EC 2.3.2.23]
* UBE2S (105304905): ubiquitin-conjugating enzyme E2 S [K10583; EC 2.3.2.23]
* UBE2U (105298379): ubiquitin-conjugating enzyme E2 U [K10584; EC 2.3.2.23]
* UBE2Z (105307240): ubiquitin-conjugating enzyme E2 Z [K10585; EC 2.3.2.23]
* BIRC6 (105300068): baculoviral IAP repeat-containing protein 6 isoform X3 [K10586; EC 2.3.2.23]
* UBE3A (105306172): ubiquitin-protein ligase E3A [K10587; EC 2.3.2.26]
* UBE3B (105303944): ubiquitin-protein ligase E3B isoform X1 [K10588; EC 2.3.2.26]
* UBE3C (105298930): ubiquitin-protein ligase E3C [K10589; EC 2.3.2.26]
* TRIP12 (105294760): E3 ubiquitin-protein ligase TRIP12 [K10590; EC 2.3.2.26]
* NEDD4 (105294291): E3 ubiquitin-protein ligase NEDD4 isoform X1 [K10591; EC 2.3.2.26]
* HUWE1 (105307804): E3 ubiquitin-protein ligase HUWE1 isoform X1 [K10592; EC 2.3.2.26]
* UBR5 (105300864): E3 ubiquitin-protein ligase UBR5 [K10593; EC 2.3.2.26]
* HERC1 (105294252): probable E3 ubiquitin-protein ligase HERC1 isoform X12 [K10594; EC 2.3.2.26]
* 105305786: LOW QUALITY PROTEIN: E3 ubiquitin-protein ligase HERC2 [K10595; EC 2.3.2.26]
* UBE4A (105310194): ubiquitin conjugation factor E4 A isoform X1 [K10596; EC 2.3.2.27]
* UBE4B (105294385): ubiquitin conjugation factor E4 B [K10597; EC 2.3.2.27]
* PPIL2 (105289418): peptidyl-prolyl cis-trans isomerase-like 2 [K10598; EC 5.2.1.8]
* PRPF19 (105305025): pre-mRNA-processing factor 19 [K10599; EC 2.3.2.27]
* UBOX5 (105298367): U-box domain-containing protein 5 [K10600; EC 2.3.2.27]
* SYVN1 (105297882): E3 ubiquitin-protein ligase synoviolin isoform X1 [K10601; EC 2.3.2.27]
* NHLRC1 (105293933): E3 ubiquitin-protein ligase NHLRC1 [K10602; EC 2.3.2.27]
* AIRE (105303035): autoimmune regulator [K10603]
* MGRN1 (105303083): E3 ubiquitin-protein ligase MGRN1 isoform X1 [K10604; EC 2.3.2.27]
* BRCA1 (105306256): breast cancer type 1 susceptibility protein isoform X1 [K10605; EC 2.3.2.27]
* FANCL (105294645): E3 ubiquitin-protein ligase FANCL [K10606; EC 2.3.2.27]
* TRIM32 (105292650): E3 ubiquitin-protein ligase TRIM32 [K10607; EC 2.3.2.27]
* TRIM37 (105302114): E3 ubiquitin-protein ligase TRIM37 isoform X4 [K10608; EC 2.3.2.27]
* CUL4B (105304246): cullin-4B isoform X1 [K10609]
* CUL4A (105305082): cullin-4A [K10609]
* DDB1 (105297773): DNA damage-binding protein 1 [K10610]
* RNF7 (105290357): RING-box protein 2 [K10611]
* CUL5 (105297460): cullin 5 [K10612]
* CUL7 (105288461): cullin 7 [K10613]
* HERC3 (105289559): probable E3 ubiquitin-protein ligase HERC3 [K10614; EC 2.3.2.26]
* HERC4 (105301704): probable E3 ubiquitin-protein ligase HERC4 isoform X3 [K10615; EC 2.3.2.26]
* SAE1 (105297390): SUMO-activating enzyme subunit 1 [K10684; EC 6.2.1.45]
* UBA2 (105299880): SUMO-activating enzyme subunit 2 isoform X2 [K10685; EC 6.2.1.45]
* UBA3 (105291000): NEDD8-activating enzyme E1 catalytic subunit isoform X1 [K10686; EC 6.2.1.64]
* UBE2F (105309161): NEDD8-conjugating enzyme UBE2F isoform X2 [K10687; EC 2.3.2.34]
* UBE2W (105296697): ubiquitin-conjugating enzyme E2 W isoform X4 [K10688; EC 2.3.2.23, 2.3.2.25]
* UBA7 (105295165): ubiquitin-like modifier-activating enzyme 7 isoform X1 [K10698; EC 6.2.1.45]
* UBA6 (105292441): ubiquitin-like modifier-activating enzyme 6 isoform X1 [K10699; EC 6.2.1.45]
* ANAPC13 (105288252): anaphase-promoting complex subunit 13 [K12456]
* NEDD4L (105292733): E3 ubiquitin-protein ligase NEDD4-like isoform X1 [K13305; EC 2.3.2.26]
* BIRC3 (105298277): baculoviral IAP repeat-containing protein 3 [K16060]
* BIRC2 (105298278): baculoviral IAP repeat-containing protein 2 [K16060]
* BIRC7 (105301455): baculoviral IAP repeat-containing protein 7 [K16061]
* PIAS2 (105292698): E3 SUMO-protein ligase PIAS2 isoform X2 [K16063; EC 2.3.2.-]
* PIAS3 (105296186): E3 SUMO-protein ligase PIAS3 isoform X1 [K16064; EC 2.3.2.-]
* PIAS4 (105306728): E3 SUMO-protein ligase PIAS4 [K16065; EC 2.3.2.27]
* UBE2E3 (105289832): ubiquitin-conjugating enzyme E2 E3 [K20217; EC 2.3.2.23]
* UBE2E1 (105290028): ubiquitin-conjugating enzyme E2 E1 isoform X1 [K20217; EC 2.3.2.23]
* CBLB (105309876): E3 ubiquitin-protein ligase CBL-B isoform X1 [K22517; EC 2.3.2.27]
* CBLC (105297423): E3 ubiquitin-protein ligase CBL-C [K22518; EC 2.3.2.27]
* ANAPC15 (105303659): anaphase-promoting complex subunit 15 isoform X2 [K25228]
* ANAPC16 (105288830): anaphase-promoting complex subunit 16 [K25229]
